MapMan bin: Multi-process regulation > SnRK1-kinase regulatory system > SnRK1 protein kinase complex
Species: Arabidopsis thaliana
Database: MapMan bin assignment (MapMan store resource 532)
Identifier: 27.3.1
Parent bin: Multi-process regulation > SnRK1-kinase regulatory system
Child terms with annotated genes: Multi-process regulation > SnRK1-kinase regulatory system > SnRK1 protein kinase complex > catalytic subunit alpha (3); Multi-process regulation > SnRK1-kinase regulatory system > SnRK1 protein kinase complex > regulatory subunit beta (3); Multi-process regulation > SnRK1-kinase regulatory system > SnRK1 protein kinase complex > regulatory subunit gamma (2); Multi-process regulation > SnRK1-kinase regulatory system > SnRK1 protein kinase complex > regulatory subunit betagamma (1)

Multi-process regulation > SnRK1-kinase regulatory system > SnRK1 protein kinase complex > catalytic subunit alpha (3):
KIN10, KIN11, SnRK1.3

Multi-process regulation > SnRK1-kinase regulatory system > SnRK1 protein kinase complex > regulatory subunit beta (3):
AKINBETA1 AT2G28060 AT4G16360

Multi-process regulation > SnRK1-kinase regulatory system > SnRK1 protein kinase complex > regulatory subunit gamma (2):
- KING1 (SNF1-related protein kinase regulatory subunit gamma 1)
- AT1G69800 (Cystathionine beta-synthase (CBS) protein)

Multi-process regulation > SnRK1-kinase regulatory system > SnRK1 protein kinase complex > regulatory subunit betagamma (1):
SNF4
